Organism: Mus musculus (translated from human by orthology)
Evidence: text mining, prediction, high-throughput screens or automatic expansion of pathway diagrams; not curated as such by hand

Text-mined or predicted regulation:
1. Transcription factors without a cited paper, each regulates transcription of [this gene product]: Ctcf, Egr1, Fos, Foxa1, Gata2, Gata3, Hnf4a, Stat1, Tal1 [PAZAR, DoRothEA confidence D]

Target: Ankdd1b
Identifier: Q14DN9
Protein name: Ankyrin repeat and death domain-containing protein 1B